# Sulfur metabolism - Carnobacterium divergens
KEGG pathway cdj00920
Organism: Carnobacterium divergens (Prokaryotes > Bacteria > Bacilli > Carnobacterium)
Genes are placed on KEGG's reference pathway by orthology. The organism may not use every step.
Class: Metabolism > Energy metabolism

Cysteine biosynthesis, serine => cysteine (module M00021, complete in this genome)
1. L-Serine => O-Acetyl-L-serine. L-Serine + Acetyl-CoA <=> O-Acetyl-L-serine + CoA (R00586, EC 2.3.1.30). Catalysed by serine O-acetyltransferase: BFC22_02085.
2. O-Acetyl-L-serine + Hydrogen sulfide => L-Cysteine. O-Acetyl-L-serine + Hydrogen sulfide <=> L-Cysteine + Acetate (R00897, EC 2.5.1.47). Catalysed by cysteine synthase: BFC22_12520.

Further reactions
* 3'-Phosphoadenylyl sulfate => Adenylyl sulfate. 3'-Phosphoadenylyl sulfate + H2O <=> Adenylyl sulfate + Orthophosphate (R00508, EC 3.1.3.7). Catalysed by bifunctional oligoribonuclease and PAP phosphatase NrnA: BFC22_09270.

Modules complete in this genome
* Cysteine biosynthesis, serine => cysteine (M00021)
